Gluconeogenesis in Eikenella longinqua

Class: Carbohydrate biosynthesis. Proteins placed by automatic annotation (unreviewed entries).

Member: pyruvate, water dikinase (EC 2.7.9.2). Genes: A7P95_10565 (A0A1A9RVY3)
  pyruvate + ATP + H2O = phosphoenolpyruvate + AMP + phosphate + 2 H(+) [RHEA:11364]
Member: glucose-6-phosphate isomerase (EC 5.3.1.9). Genes: pgi (A7P95_01910, A0A1A9S2I1)
  alpha-D-glucose 6-phosphate = beta-D-fructose 6-phosphate [RHEA:11816]
Member: triose-phosphate isomerase (EC 5.3.1.1). Genes: tpiA (A7P95_05115, A0A1A9RW81)
  D-glyceraldehyde 3-phosphate = dihydroxyacetone phosphate [RHEA:18585]
